Organism: Manganibacter manganicus. Proteins placed by automatic annotation (unreviewed entries).

Member: anhydro-N-acetylmuramic acid kinase (EC 2.7.1.170). Genes: anmK (BFN67_13645, A0A1V8RTZ4)
  1,6-anhydro-N-acetyl-beta-muramate + ATP + H2O = N-acetyl-D-muramate 6-phosphate + ADP + H(+) [RHEA:24952]

Pathway: 1,6-anhydro-N-acetylmuramate degradation (amino-sugar metabolism) in Manganibacter manganicus.
